# Redox homeostasis > ascorbate-based redox regulation > ascorbate metabolism > ascorbate transporter

Organism: Malus domestica
Source: MapMan bin assignment (PLAZA 5.0)

Genes assigned to this bin (4):
MD01G1064800, MD03G1073500, MD07G1135600, MD11G1079500

Identifier: 10.5.6.3
Parent bin: Redox homeostasis > ascorbate-based redox regulation > ascorbate metabolism
